Pathway: Fatty acid degradation - Luteipulveratus mongoliensis
KEGG pathway lmoi00071
Organism: Luteipulveratus mongoliensis (Prokaryotes > Bacteria > Actinomycetota > Luteipulveratus)
The steps and any description are KEGG's general ones. This genome's genes are matched to them by orthology.
Class: Metabolism > Lipid metabolism

[beta-Oxidation (module M00087, complete in this genome)]
1) Palmitoyl-CoA => trans-Hexadec-2-enoyl-CoA. Palmitoyl-CoA + FAD <=> trans-Hexadec-2-enoyl-CoA + FADH2 (R01279, EC 1.3.3.6, 1.3.8.7, 1.3.8.8). Catalysed by acyl-CoA oxidase: VV02_21660; acyl-CoA dehydrogenase: VV02_12750, VV02_17605, VV02_22045; long-chain-acyl-CoA dehydrogenase: VV02_00095.
2) trans-Hexadec-2-enoyl-CoA <=> (S)-3-Hydroxyhexadecanoyl-CoA. (S)-3-Hydroxyhexadecanoyl-CoA <=> trans-Hexadec-2-enoyl-CoA + H2O (R04738, EC 4.2.1.17). Catalysed by enoyl-CoA hydratase: VV02_19145; 3-hydroxyacyl-CoA dehydrogenase / enoyl-CoA hydratase / 3-hydroxybutyryl-CoA epimerase: VV02_00105.
3) (S)-3-Hydroxyhexadecanoyl-CoA <=> 3-Oxopalmitoyl-CoA. (S)-3-Hydroxyhexadecanoyl-CoA + NAD+ <=> 3-Oxopalmitoyl-CoA + NADH + H+ (R04737, EC 1.1.1.35). Catalysed by 3-hydroxyacyl-CoA dehydrogenase / enoyl-CoA hydratase / 3-hydroxybutyryl-CoA epimerase: VV02_00105.
4) 3-Oxopalmitoyl-CoA <=> Tetradecanoyl-CoA + Acetyl-CoA. Tetradecanoyl-CoA + Acetyl-CoA <=> CoA + 3-Oxopalmitoyl-CoA (R03991, EC 2.3.1.16). Catalysed by acetyl-CoA acyltransferase: VV02_16280.
5) Tetradecanoyl-CoA => trans-Tetradec-2-enoyl-CoA. Tetradecanoyl-CoA + FAD <=> trans-Tetradec-2-enoyl-CoA + FADH2 (R03990, EC 1.3.3.6, 1.3.8.7, 1.3.8.8). Catalysed by acyl-CoA oxidase: VV02_21660; acyl-CoA dehydrogenase: VV02_12750, VV02_17605, VV02_22045; long-chain-acyl-CoA dehydrogenase: VV02_00095.
6) trans-Tetradec-2-enoyl-CoA <=> (S)-3-Hydroxytetradecanoyl-CoA. (S)-3-Hydroxytetradecanoyl-CoA <=> trans-Tetradec-2-enoyl-CoA + H2O (R04740, EC 4.2.1.17). Catalysed by enoyl-CoA hydratase: VV02_19145; 3-hydroxyacyl-CoA dehydrogenase / enoyl-CoA hydratase / 3-hydroxybutyryl-CoA epimerase: VV02_00105.
7) (S)-3-Hydroxytetradecanoyl-CoA <=> 3-Oxotetradecanoyl-CoA. (S)-3-Hydroxytetradecanoyl-CoA + NAD+ <=> 3-Oxotetradecanoyl-CoA + NADH (R04739, EC 1.1.1.35). Catalysed by 3-hydroxyacyl-CoA dehydrogenase / enoyl-CoA hydratase / 3-hydroxybutyryl-CoA epimerase: VV02_00105.
8) 3-Oxotetradecanoyl-CoA <=> Lauroyl-CoA + Acetyl-CoA. Lauroyl-CoA + Acetyl-CoA <=> CoA + 3-Oxotetradecanoyl-CoA (R03858, EC 2.3.1.16). Catalysed by acetyl-CoA acyltransferase: VV02_16280.
9) Lauroyl-CoA => 2-trans-Dodecenoyl-CoA. Lauroyl-CoA + FAD <=> 2-trans-Dodecenoyl-CoA + FADH2 (R03857, EC 1.3.3.6, 1.3.8.7, 1.3.8.8). Catalysed by acyl-CoA oxidase: VV02_21660; acyl-CoA dehydrogenase: VV02_12750, VV02_17605, VV02_22045; long-chain-acyl-CoA dehydrogenase: VV02_00095.
10) 2-trans-Dodecenoyl-CoA <=> (S)-3-Hydroxydodecanoyl-CoA. (S)-3-Hydroxydodecanoyl-CoA <=> 2-trans-Dodecenoyl-CoA + H2O (R04170, EC 4.2.1.17). Catalysed by enoyl-CoA hydratase: VV02_19145; 3-hydroxyacyl-CoA dehydrogenase / enoyl-CoA hydratase / 3-hydroxybutyryl-CoA epimerase: VV02_00105.
11) (S)-3-Hydroxydodecanoyl-CoA <=> 3-Oxododecanoyl-CoA. (S)-3-Hydroxydodecanoyl-CoA + NAD+ <=> 3-Oxododecanoyl-CoA + NADH + H+ (R04741, EC 1.1.1.35). Catalysed by 3-hydroxyacyl-CoA dehydrogenase / enoyl-CoA hydratase / 3-hydroxybutyryl-CoA epimerase: VV02_00105.
12) 3-Oxododecanoyl-CoA <=> Decanoyl-CoA + Acetyl-CoA. Decanoyl-CoA + Acetyl-CoA <=> CoA + 3-Oxododecanoyl-CoA (R04742, EC 2.3.1.16). Catalysed by acetyl-CoA acyltransferase: VV02_16280.
13) Decanoyl-CoA => trans-Dec-2-enoyl-CoA. Decanoyl-CoA + FAD <=> trans-Dec-2-enoyl-CoA + FADH2 (R04754, EC 1.3.3.6, 1.3.8.7, 1.3.8.8). Catalysed by acyl-CoA oxidase: VV02_21660; acyl-CoA dehydrogenase: VV02_12750, VV02_17605, VV02_22045; long-chain-acyl-CoA dehydrogenase: VV02_00095.
14) trans-Dec-2-enoyl-CoA <=> (S)-Hydroxydecanoyl-CoA. (S)-Hydroxydecanoyl-CoA <=> trans-Dec-2-enoyl-CoA + H2O (R04744, EC 4.2.1.17). Catalysed by enoyl-CoA hydratase: VV02_19145; 3-hydroxyacyl-CoA dehydrogenase / enoyl-CoA hydratase / 3-hydroxybutyryl-CoA epimerase: VV02_00105.
15) (S)-Hydroxydecanoyl-CoA <=> 3-Oxodecanoyl-CoA. Reaction R04743. No gene is listed for this step.
16) 3-Oxodecanoyl-CoA <=> Octanoyl-CoA + Acetyl-CoA. Octanoyl-CoA + Acetyl-CoA <=> CoA + 3-Oxodecanoyl-CoA (R03778, EC 2.3.1.16). Catalysed by acetyl-CoA acyltransferase: VV02_16280.
17) Octanoyl-CoA => trans-Oct-2-enoyl-CoA. Octanoyl-CoA + FAD <=> trans-Oct-2-enoyl-CoA + FADH2 (R03777, EC 1.3.3.6, 1.3.8.7, 1.3.8.8). Catalysed by acyl-CoA oxidase: VV02_21660; acyl-CoA dehydrogenase: VV02_12750, VV02_17605, VV02_22045; long-chain-acyl-CoA dehydrogenase: VV02_00095.
18) trans-Oct-2-enoyl-CoA <=> (S)-3-Hydroxyoctanoyl-CoA. (S)-3-Hydroxyoctanoyl-CoA <=> trans-Oct-2-enoyl-CoA + H2O (R04746, EC 4.2.1.17). Catalysed by enoyl-CoA hydratase: VV02_19145; 3-hydroxyacyl-CoA dehydrogenase / enoyl-CoA hydratase / 3-hydroxybutyryl-CoA epimerase: VV02_00105.
19) (S)-3-Hydroxyoctanoyl-CoA <=> 3-Oxooctanoyl-CoA. (S)-3-Hydroxyoctanoyl-CoA + NAD+ <=> 3-Oxooctanoyl-CoA + NADH + H+ (R04745, EC 1.1.1.35). Catalysed by 3-hydroxyacyl-CoA dehydrogenase / enoyl-CoA hydratase / 3-hydroxybutyryl-CoA epimerase: VV02_00105.
20) 3-Oxooctanoyl-CoA <=> Hexanoyl-CoA + Acetyl-CoA. Hexanoyl-CoA + Acetyl-CoA <=> CoA + 3-Oxooctanoyl-CoA (R04747, EC 2.3.1.16). Catalysed by acetyl-CoA acyltransferase: VV02_16280.
21) Hexanoyl-CoA => trans-Hex-2-enoyl-CoA. Hexanoyl-CoA + FAD <=> trans-Hex-2-enoyl-CoA + FADH2 (R04751, EC 1.3.3.6, 1.3.8.7, 1.3.8.8). Catalysed by acyl-CoA oxidase: VV02_21660; acyl-CoA dehydrogenase: VV02_12750, VV02_17605, VV02_22045; long-chain-acyl-CoA dehydrogenase: VV02_00095.
22) trans-Hex-2-enoyl-CoA <=> (S)-Hydroxyhexanoyl-CoA. (S)-Hydroxyhexanoyl-CoA <=> trans-Hex-2-enoyl-CoA + H2O (R04749, EC 4.2.1.17). Catalysed by enoyl-CoA hydratase: VV02_19145; 3-hydroxyacyl-CoA dehydrogenase / enoyl-CoA hydratase / 3-hydroxybutyryl-CoA epimerase: VV02_00105.
23) (S)-Hydroxyhexanoyl-CoA <=> 3-Oxohexanoyl-CoA. (S)-Hydroxyhexanoyl-CoA + NAD+ <=> 3-Oxohexanoyl-CoA + NADH + H+ (R04748, EC 1.1.1.35). Catalysed by 3-hydroxyacyl-CoA dehydrogenase / enoyl-CoA hydratase / 3-hydroxybutyryl-CoA epimerase: VV02_00105.
24) 3-Oxohexanoyl-CoA <=> Butanoyl-CoA + Acetyl-CoA. Acetyl-CoA + Butanoyl-CoA <=> CoA + 3-Oxohexanoyl-CoA (R01177, EC 2.3.1.16, 2.3.1.9). Catalysed by acetyl-CoA C-acetyltransferase: VV02_00110, VV02_08990, VV02_19370, VV02_21645; acetyl-CoA acyltransferase: VV02_16280.
25) Butanoyl-CoA => Crotonoyl-CoA. Butanoyl-CoA + FAD <=> FADH2 + Crotonoyl-CoA (R01175, EC 1.3.3.6, 1.3.8.7). Catalysed by acyl-CoA oxidase: VV02_21660; acyl-CoA dehydrogenase: VV02_12750, VV02_17605, VV02_22045.
26) Crotonoyl-CoA <=> (S)-3-Hydroxybutanoyl-CoA. (S)-3-Hydroxybutanoyl-CoA <=> Crotonoyl-CoA + H2O (R03026, EC 4.2.1.17). Catalysed by enoyl-CoA hydratase: VV02_19145; 3-hydroxyacyl-CoA dehydrogenase / enoyl-CoA hydratase / 3-hydroxybutyryl-CoA epimerase: VV02_00105.
27) (S)-3-Hydroxybutanoyl-CoA <=> Acetoacetyl-CoA. (S)-3-Hydroxybutanoyl-CoA + NAD+ <=> Acetoacetyl-CoA + NADH + H+ (R01975, EC 1.1.1.35). Catalysed by 3-hydroxyacyl-CoA dehydrogenase / enoyl-CoA hydratase / 3-hydroxybutyryl-CoA epimerase: VV02_00105.
28) Acetoacetyl-CoA <=> Acetyl-CoA. 2 Acetyl-CoA <=> CoA + Acetoacetyl-CoA (R00238, EC 2.3.1.16, 2.3.1.9). Catalysed by acetyl-CoA C-acetyltransferase: VV02_00110, VV02_08990, VV02_19370, VV02_21645; acetyl-CoA acyltransferase: VV02_16280.

[Further reactions]
Hexadecanoic acid <=> Palmitoyl-CoA. ATP + Hexadecanoic acid + CoA <=> AMP + Palmitoyl-CoA + Diphosphate (R01280, EC 6.2.1.3). Catalysed by long-chain-fatty-acid---CoA ligase: VV02_01060, VV02_12455, VV02_16915, VV02_19945.
(S)-3-Hydroxybutanoyl-CoA <=> (R)-3-Hydroxybutanoyl-CoA (R03276, EC 5.1.2.3). Catalysed by 3-hydroxyacyl-CoA dehydrogenase / enoyl-CoA hydratase / 3-hydroxybutyryl-CoA epimerase: VV02_00105.
Glutaryl-CoA => Crotonoyl-CoA. Glutaryl-CoA + FAD <=> FADH2 + Crotonoyl-CoA + CO2 (R02487, EC 1.3.8.6). Catalysed by glutaryl-CoA dehydrogenase: VV02_03860, VV02_19955.
Aldehyde <=> Fatty acid. Aldehyde + NAD+ + H2O <=> Fatty acid + NADH + H+ (R00631, EC 1.2.1.3). Catalysed by aldehyde dehydrogenase (NAD+): VV02_05065, VV02_10170.
Fatty acid => omega-Hydroxy fatty acid. Fatty acid + Oxygen + 2 Reduced rubredoxin + 2 H+ <=> omega-Hydroxy fatty acid + 2 Oxidized rubredoxin + H2O (R01347, EC 1.14.15.3). Catalysed by alkane 1-monooxygenase: VV02_18530.
Oxidized rubredoxin => Reduced rubredoxin. 2 Reduced rubredoxin + NAD+ + H+ <=> 2 Oxidized rubredoxin + NADH (R02000, EC 1.18.1.3). Catalysed by 3-phenylpropionate/trans-cinnamate dioxygenase ferredoxin reductase component: VV02_12055.
Reduced rubredoxin + Alkane => Primary alcohol + Oxidized rubredoxin. Alkane + 2 Reduced rubredoxin + Oxygen + 2 H+ <=> 2 Oxidized rubredoxin + Primary alcohol + H2O (R02281, EC 1.14.15.3). Catalysed by alkane 1-monooxygenase: VV02_18530.

[Modules complete in this genome]
beta-Oxidation, acyl-CoA synthesis (M00086)
beta-Oxidation (M00087)
